Peptidoglycan recycling in Halomonas stenophila

Class: Cell wall biogenesis. Proteins placed by automatic annotation (unreviewed entries).

Member: anhydro-N-acetylmuramic acid kinase (EC 2.7.1.170). Genes: anmK (FHR97_003981, A0A7W5HN03)
  1,6-anhydro-N-acetyl-beta-muramate + ATP + H2O = N-acetyl-D-muramate 6-phosphate + ADP + H(+) [RHEA:24952]
Member: UDP-N-acetylmuramate L-alanyl-gamma-D-glutamyl-meso-2,6-diaminoheptanedioate ligase (EC 6.3.2.45). Genes: mpl (FHR97_000309, A0A7W5HJX5)
  UDP-N-acetyl-alpha-D-muramate + L-alanyl-gamma-D-glutamyl-meso-2,6-diaminopimelate + ATP = UDP-N-acetyl-alpha-D-muramoyl-L-alanyl-gamma-D-glutamyl-meso-2,6-diaminopimelate + ADP + phosphate + H(+) [RHEA:29563]
Other members. Genes: nagZ (FHR97_003084, A0A7W5EWY4)
